CTP biosynthesis via salvage pathway in Papilio xuthus

Class: Pyrimidine metabolism. Proteins placed by automatic annotation (unreviewed entries).

Sub-pathway: CTP from cytidine
Step 1 of 3: uridine/cytidine kinase (EC 2.7.1.48). Genes: RR46_08859 (A0A194PW89), RR46_09061 (A0A194PWM0)
  cytidine + ATP = CMP + ADP + H(+) [RHEA:24674]
  uridine + ATP = UMP + ADP + H(+) [RHEA:16825]
